A KEGG organism pathway
Organism: Campylobacter lanienae (Prokaryotes > Bacteria > Campylobacterota > Campylobacter)
Projected from a reference pathway through KEGG orthologs, so not all of it need apply to this organism.

Reactions
* L-Glutamate <=> Ammonia + 2-Oxoglutarate. L-Glutamate + NADP+ + H2O <=> 2-Oxoglutarate + Ammonia + NADPH + H+ (R00248, EC 1.4.1.4). Catalysed by glutamate dehydrogenase (NADP+): gdhA (CLAN_1400).
* L-Glutamate => L-Glutamine. ATP + L-Glutamate + Ammonia <=> ADP + Orthophosphate + L-Glutamine (R00253, EC 6.3.1.2). Catalysed by glutamine synthetase: glnA (CLAN_0839).
* L-Glutamine => Ammonia + L-Glutamate. L-Glutamine + H2O <=> L-Glutamate + Ammonia (R00256, EC 3.5.1.2, 6.3.5.5). Catalysed by carbamoyl-phosphate synthase large subunit: carB (CLAN_0209); carbamoyl-phosphate synthase small subunit: carA (CLAN_1307); phosphoribosylformylglycinamidine synthase subunit PurQ / glutaminase: purQ (CLAN_0864).
* L-Glutamine => Carbamoyl phosphate. 2 ATP + L-Glutamine + HCO3- + H2O <=> 2 ADP + Orthophosphate + L-Glutamate + Carbamoyl phosphate (R00575, EC 6.3.5.5). Catalysed by carbamoyl-phosphate synthase large subunit: carB; carbamoyl-phosphate synthase small subunit: carA.
* 2-Oxoglutaramate => 2-Oxoglutarate. 2-Oxoglutaramate + H2O <=> 2-Oxoglutarate + Ammonia (R00269, EC 3.5.1.3). Catalysed by omega-amidase: CLAN_1600.
* L-Glutamine => D-Glucosamine 6-phosphate. L-Glutamine + D-Fructose 6-phosphate <=> L-Glutamate + D-Glucosamine 6-phosphate (R00768, EC 2.6.1.16). Catalysed by glutamine---fructose-6-phosphate transaminase (isomerizing): glmS (CLAN_0317).
* L-Glutamine => 5-Phosphoribosylamine. 5-Phosphoribosylamine + Diphosphate + L-Glutamate <=> L-Glutamine + 5-Phospho-alpha-D-ribose 1-diphosphate + H2O (R01072, EC 2.4.2.14). Catalysed by amidophosphoribosyltransferase: purF (CLAN_1341).
* 2-Oxosuccinamate => Oxaloacetate. 2-Oxosuccinamate + H2O <=> Oxaloacetate + Ammonia (R00348, EC 3.5.1.3). Catalysed by omega-amidase: CLAN_1600.
* L-Aspartate <=> Oxaloacetate. L-Aspartate + 2-Oxoglutarate <=> Oxaloacetate + L-Glutamate (R00355, EC 2.6.1.1). Catalysed by aspartate aminotransferase: aspB (CLAN_0682).
* L-Asparagine => L-Aspartate. L-Asparagine + H2O <=> L-Aspartate + Ammonia (R00485, EC 3.5.1.1). Catalysed by L-asparaginase: ansB (CLAN_1288).
* L-Aspartate => Fumarate. L-Aspartate <=> Fumarate + Ammonia (R00490, EC 4.3.1.1). Catalysed by aspartate ammonia-lyase: aspA (CLAN_1506).
* L-Aspartate => N6-(1,2-Dicarboxyethyl)-AMP. GTP + IMP + L-Aspartate <=> GDP + Orthophosphate + N6-(1,2-Dicarboxyethyl)-AMP (R01135, EC 6.3.4.4). Catalysed by adenylosuccinate synthase: purA (CLAN_1311).
* N6-(1,2-Dicarboxyethyl)-AMP => Fumarate. N6-(1,2-Dicarboxyethyl)-AMP <=> Fumarate + AMP (R01083, EC 4.3.2.2). Catalysed by adenylosuccinate lyase: purB (CLAN_1637).
* L-Aspartate => N-Carbamoyl-L-aspartate. Carbamoyl phosphate + L-Aspartate <=> Orthophosphate + N-Carbamoyl-L-aspartate (R01397, EC 2.1.3.2). Catalysed by aspartate carbamoyltransferase catalytic subunit: pyrB (CLAN_0236).
* L-Aspartate => N-(L-Arginino)succinate. ATP + L-Citrulline + L-Aspartate <=> AMP + Diphosphate + N-(L-Arginino)succinate (R01954, EC 6.3.4.5). Catalysed by argininosuccinate synthase: argG (CLAN_0776).
* N-(L-Arginino)succinate => Fumarate. N-(L-Arginino)succinate <=> Fumarate + L-Arginine (R01086, EC 4.3.2.1). Catalysed by argininosuccinate lyase: argH (CLAN_1122).

This pathway is Alanine, aspartate and glutamate metabolism - Campylobacter lanienae.
KEGG pathway clx00250
Class: Metabolism > Amino acid metabolism
